Glycine biosynthesis in Paenibacillus terrae

Class: Amino-acid biosynthesis. Proteins placed by automatic annotation (unreviewed entries).

Sub-pathway: glycine from L-serine
Step 1 of 1: glycine hydroxymethyltransferase (EC 2.1.2.1). Genes: glyA (QD47_11265, A0A0D7X2G4)
  (6R)-5,10-methylene-5,6,7,8-tetrahydrofolate + glycine + H2O = (6S)-5,6,7,8-tetrahydrofolate + L-serine [RHEA:15481]
